One subsystem of EMBL GEMs Tenacibaculum mesophilum DSM 13764, a genome-scale metabolic model of Tenacibaculum mesophilum DSM 13764: 3 reactions and 3 genes.
The model file names no subsystems; reactions are grouped by the subsystem or pathway that their identifiers have in BiGG, VMH, KEGG or MetaCyc, so a group may be only a fragment of its pathway.

- FMN + H2O => Phosphate + Riboflavin in the cytosol. ACP1 FMN (EC 3.1.3.2), encoded by surE.
- GTP + 3 H2O => Formate + 2 H+ + Diphosphate + 2 5 Diamino 6 hydroxy 4 5 phosphoribosylamino pyrimidine in the cytosol. GTP cyclohydrolase II, encoded by ribB.
- H+ + H2O + 2 5 Diamino 6 hydroxy 4 5 phosphoribosylamino pyrimidine => 5-Amino-6-(5'-phosphoribosylamino)uracil + Ammonium in the cytosol. Diaminohydroxyphosphoribosylaminopyrimidine deaminase, encoded by ribD.

Subsystem: Riboflavin metabolism